# O-Antigen nucleotide sugar biosynthesis - Corynebacterium stationis
KEGG pathway csta00541
Organism: Corynebacterium stationis (Prokaryotes > Bacteria > Actinomycetota > Corynebacterium)
Derived from the reference map by orthology, which does not show that the pathway is active here.
Class: Metabolism > Glycan biosynthesis and metabolism

dTDP-L-Rha biosynthesis, Glc-1P => dTDP-L-Rha (module M00793, complete in this genome)
1) D-Glucose 1-phosphate => dTDP-glucose. dTTP + D-Glucose 1-phosphate <=> Diphosphate + dTDP-glucose (R02328, EC 2.7.7.24). Catalysed by glucose-1-phosphate thymidylyltransferase: CSTAT_01770.
2) dTDP-glucose => dTDP-4-oxo-6-deoxy-D-glucose. dTDP-glucose <=> dTDP-4-oxo-6-deoxy-D-glucose + H2O (R06513, EC 4.2.1.46). Catalysed by dTDP-glucose 4,6-dehydratase: CSTAT_01780.
3) dTDP-4-oxo-6-deoxy-D-glucose <=> dTDP-4-dehydro-beta-L-rhamnose (R06514, EC 5.1.3.13). Catalysed by dTDP-4-dehydrorhamnose 3,5-epimerase/reductase: CSTAT_01775.
4) dTDP-4-dehydro-beta-L-rhamnose => dTDP-L-rhamnose. dTDP-L-rhamnose + NADP+ <=> dTDP-4-dehydro-beta-L-rhamnose + NADPH + H+ (R02777, EC 1.1.1.133). Catalysed by dTDP-4-dehydrorhamnose 3,5-epimerase/reductase: CSTAT_01775.

UDP-ManNAcA biosynthesis, UDP-GlcNAc => UDP-ManNAcA (module M01014, complete in this genome)
1) UDP-N-acetyl-alpha-D-glucosamine <=> UDP-N-acetyl-D-mannosamine (R00420, EC 5.1.3.14). Catalysed by UDP-N-acetylglucosamine 2-epimerase (non-hydrolysing): CSTAT_04130.
2) UDP-N-acetyl-D-mannosamine => UDP-N-acetyl-D-mannosaminouronate. UDP-N-acetyl-D-mannosamine + 2 NAD+ + H2O <=> UDP-N-acetyl-D-mannosaminouronate + 2 NADH + 2 H+ (R03317, EC 1.1.1.336). Catalysed by UDP-N-acetyl-D-mannosaminuronic acid dehydrogenase: CSTAT_04215.

Further reactions
UDP-glucose => UDP-glucuronate. UDP-glucose + H2O + 2 NAD+ <=> UDP-glucuronate + 2 NADH + 2 H+ (R00286, EC 1.1.1.22). Catalysed by UDPglucose 6-dehydrogenase: CSTAT_11960.
UDP-N-acetyl-2-amino-2-deoxy-D-glucuronate => UDP-2-acetamido-2-deoxy-alpha-D-ribo-hex-3-uluronate. UDP-N-acetyl-2-amino-2-deoxy-D-glucuronate + NAD+ <=> UDP-2-acetamido-2-deoxy-alpha-D-ribo-hex-3-uluronate + NADH + H+ (R10140, EC 1.1.1.335). Catalysed by UDP-N-acetyl-2-amino-2-deoxyglucuronate dehydrogenase: CSTAT_03290.
D-Glucose 1-phosphate <=> UDP-glucose. UTP + D-Glucose 1-phosphate <=> Diphosphate + UDP-glucose (R00289, EC 2.7.7.9). Catalysed by UTP--glucose-1-phosphate uridylyltransferase: CSTAT_09245.
N-Acetyl-alpha-D-glucosamine 1-phosphate => UDP-N-acetyl-alpha-D-glucosamine. UTP + N-Acetyl-alpha-D-glucosamine 1-phosphate <=> Diphosphate + UDP-N-acetyl-alpha-D-glucosamine (R00416, EC 2.7.7.23). Catalysed by bifunctional UDP-N-acetylglucosamine pyrophosphorylase / glucosamine-1-phosphate N-acetyltransferase: glmU (CSTAT_08980).

Other genes on the map
CSTAT_05825: UDP-glucose 4-epimerase [K01784; EC 5.1.3.2]
CSTAT_12190: UDP-galactopyranose mutase [K01854; EC 5.4.99.9]
CSTAT_10035: mannose-6-phosphate isomerase [K01809; EC 5.3.1.8]
manB (CSTAT_10065): phosphomannomutase [K01840; EC 5.4.2.8]

Modules complete in this genome
dTDP-L-Rha biosynthesis, Glc-1P => dTDP-L-Rha (M00793)
UDP-ManNAcA biosynthesis, UDP-GlcNAc => UDP-ManNAcA (M01014)
